One subsystem of Pfreii (Penicillium-GEMs), a genome-scale metabolic model of Penicillium freii: 3 reactions and 1 gene.
The model file names no subsystems; reactions are grouped by the subsystem or pathway that their identifiers have in BiGG, VMH, KEGG or MetaCyc, so a group may be only a fragment of its pathway.

reaction | equation | compartment | EC | gene rule | PMID
no name ENZRXN-16075 | malonyl-CoA + a lignoceroyl-[acp] + H+ (PROTON_CCO-CYTOSOL) => CO2 + CoA + a 3-oxo-cerotoyl-[acp] | several | - | KUM61876.1 | -
no name ENZRXN1G-332 | malonyl-CoA + a stearoyl-[acp] + H+ (PROTON_CCO-CYTOSOL) => CoA + CO2 + a 3-oxo-arachidoyl-[acp] | several | - | KUM61876.1 | -
no name ENZRXN1G-336 | malonyl-CoA + an arachidoyl-[acp] + H+ (PROTON_CCO-CYTOSOL) => CO2 + CoA + a 3-oxo-behenoyl-[acp] | several | - | KUM61876.1 | -

Subsystem: superpathway of mycolate biosynthesis